A KEGG organism pathway
Organism: Sphingopyxis granuli (Prokaryotes > Bacteria > Alphaproteobacteria > Sphingopyxis)
Genes are placed on KEGG's reference pathway by orthology. The organism may not use every step.

## Reactions
- L-Selenocysteine => L-Alanine + Hydrogen selenide. L-Selenocysteine + Reduced acceptor <=> Hydrogen selenide + L-Alanine + Acceptor (R03599, EC 4.4.1.16). Catalysed by cysteine desulfurase / selenocysteine lyase: sufS (SGRAN_1367).
- Selenate => Adenylyl selenate. ATP + Selenate <=> Diphosphate + Adenylyl selenate (R04929, EC 2.7.7.4). Catalysed by bifunctional enzyme CysN/CysC: cysC (SGRAN_2309); sulfate adenylyltransferase subunit 2: cysD (SGRAN_2310).
- L-Selenocysteine => L-Selenocystathionine. O-Phosphorylhomoserine + L-Selenocysteine <=> L-Selenocystathionine + Orthophosphate (R04944, EC 2.5.1.48). Catalysed by cystathionine gamma-synthase: metB (SGRAN_1803).
- L-Selenocystathionine => Selenohomocysteine. L-Selenocystathionine + H2O <=> Selenohomocysteine + Ammonia + Pyruvate (R04941, EC 4.4.1.13). Catalysed by cysteine-S-conjugate beta-lyase: metC (SGRAN_0101), metC2 (SGRAN_0141), metC3 (SGRAN_3738).
- Selenohomocysteine => L-Selenomethionine. Selenohomocysteine + 5-Methyltetrahydropteroyltri-L-glutamate <=> L-Selenomethionine + Tetrahydropteroyltri-L-glutamate (R09365, EC 2.1.1.13, 2.1.1.14). Catalysed by 5-methyltetrahydrofolate--homocysteine methyltransferase: metH (SGRAN_1021), metH2 (SGRAN_1023); 5-methyltetrahydropteroyltriglutamate--homocysteine methyltransferase: SGRAN_0431, metE (SGRAN_2643).
- L-Selenomethionine => Methaneselenol. L-Selenomethionine + H2O <=> Methaneselenol + Ammonia + 2-Oxobutanoate (R04770, EC 4.4.1.11). Catalysed by methionine-gamma-lyase: mdeA (SGRAN_1273).
- L-Selenomethionine => Selenomethionyl-tRNA(Met). ATP + L-Selenomethionine + tRNA(Met) <=> AMP + Diphosphate + Selenomethionyl-tRNA(Met) (R04773, EC 6.1.1.10). Catalysed by methionyl-tRNA synthetase: metG (SGRAN_2216).
- L-Selenocysteine => L-Selenocystathionine. O-Succinyl-L-homoserine + L-Selenocysteine <=> L-Selenocystathionine + Succinate (R04946, EC 2.5.1.48). Catalysed by cystathionine gamma-synthase: metB.
- Selenite => Hydrogen selenide. Hydrogen selenide + 3 NADP+ + 3 H2O <=> Selenite + 3 NADPH + 5 H+ (R03596, EC 1.8.1.9). Catalysed by thioredoxin reductase (NADPH): trxB (SGRAN_2739).
- Methylselenic acid => Methaneselenol. 2 NADPH + 2 H+ + Methylselenic acid <=> 2 NADP+ + 2 H2O + Methaneselenol (R09372, EC 1.8.1.9). Catalysed by thioredoxin reductase (NADPH): trxB.

Name of this pathway: Selenocompound metabolism - Sphingopyxis granuli
KEGG pathway sgi00450
Class: Metabolism > Metabolism of other amino acids
